# One carbon pool by folate - Dictyostelium discoideum (cellular slime mold)
KEGG pathway ddi00670
Organism: Dictyostelium discoideum (cellular slime mold) (Eukaryotes > Protists > Amoebozoa > Dictyostelia)
Derived from the reference map by orthology, which does not show that the pathway is active here.
Class: Metabolism > Metabolism of cofactors and vitamins

Cysteine biosynthesis, homocysteine + serine => cysteine (module M00338, complete in this genome):
1. L-Serine + L-Homocysteine => L-Cystathionine. L-Serine + L-Homocysteine <=> L-Cystathionine + H2O (R01290, EC 4.2.1.22). Catalysed by cystathionine beta-synthase: cysB (DDB_G0267386).
2. L-Cystathionine => L-Cysteine. L-Cystathionine + H2O <=> L-Cysteine + Ammonia + 2-Oxobutanoate (R01001, EC 4.4.1.1). Catalysed by cystathionine gamma-lyase: cysA (DDB_G0269122).

Methionine degradation (module M00035, partly present):
1. L-Methionine => S-Adenosyl-L-methionine. Orthophosphate + Diphosphate + S-Adenosyl-L-methionine <=> ATP + L-Methionine + H2O (R00177, EC 2.5.1.6). Catalysed by S-adenosylmethionine synthetase: metK (DDB_G0291179), DDB_G0280135.
2. S-Adenosyl-L-methionine => S-Adenosyl-L-homocysteine. Reaction R04858. No gene is listed for this step.
3. S-Adenosyl-L-homocysteine => L-Homocysteine. S-Adenosyl-L-homocysteine + H2O <=> Adenosine + L-Homocysteine (R00192, EC 3.13.2.1). Catalysed by adenosylhomocysteinase: sahA (DDB_G0267418).
4. L-Serine + L-Homocysteine => L-Cystathionine. Reaction R01290 (cysB), as in step 1 of module M00338.

C1-unit interconversion, eukaryotes (module M00141, partly present):
1. Tetrahydrofolate <=> 5,10-Methylenetetrahydrofolate. 5,10-Methylenetetrahydrofolate + Glycine + H2O <=> Tetrahydrofolate + L-Serine (R00945, EC 2.1.2.1). Catalysed by glycine hydroxymethyltransferase: shmt1 (DDB_G0277947), shmt2 (DDB_G0291652).
2. 5,10-Methylenetetrahydrofolate <=> 5,10-Methenyltetrahydrofolate. 5,10-Methylenetetrahydrofolate + NAD+ <=> 5,10-Methenyltetrahydrofolate + NADH (R01218, EC 1.5.1.15). Catalysed by methylenetetrahydrofolate dehydrogenase (NAD+): thfA (DDB_G0277725).
3. 5,10-Methenyltetrahydrofolate <=> 10-Formyltetrahydrofolate. Reaction R01655. No gene is listed for this step.
4. 10-Formyltetrahydrofolate <=> Tetrahydrofolate. Tetrahydrofolate + Formate + ATP <=> ADP + Orthophosphate + 10-Formyltetrahydrofolate (R00943, EC 6.3.4.3). Catalysed by formate--tetrahydrofolate ligase: fthS (DDB_G0290397).

Further reactions:
Betaine aldehyde => Betaine. Betaine aldehyde + NAD+ + H2O <=> Betaine + NADH + 2 H+ (R02565, EC 1.2.1.8). Catalysed by aldehyde dehydrogenase family 7 member A1: DDB_G0276821.
Betaine aldehyde => Betaine. Betaine aldehyde + NADP+ + H2O <=> Betaine + NADPH + 2 H+ (R02566, EC 1.2.1.8). Catalysed by aldehyde dehydrogenase family 7 member A1: DDB_G0276821.
5-Methyltetrahydrofolate <=> Tetrahydrofolate. 5-Methyltetrahydrofolate + L-Homocysteine <=> Tetrahydrofolate + L-Methionine (R00946, EC 2.1.1.13). Catalysed by 5-methyltetrahydrofolate--homocysteine methyltransferase: mtr (DDB_G0284699).
Tetrahydrofolate <=> 5,10-Methylenetetrahydrofolate. [Protein]-S8-aminomethyldihydrolipoyllysine + Tetrahydrofolate <=> Dihydrolipoylprotein + 5,10-Methylenetetrahydrofolate + Ammonia (R04125, EC 2.1.2.10). Catalysed by glycine cleavage system T protein (aminomethyltransferase): gcvT (DDB_G0292326).
Dihydrofolate <=> Tetrahydrofolate. Tetrahydrofolate + NAD+ <=> Dihydrofolate + NADH + H+ (R00936, EC 1.5.1.3). Catalysed by dihydrofolate reductase: DDB_G0286755.
Dihydrofolate <=> Tetrahydrofolate. Tetrahydrofolate + NADP+ <=> Dihydrofolate + NADPH + H+ (R00939, EC 1.5.1.3). Catalysed by dihydrofolate reductase: DDB_G0286755.
5,10-Methylenetetrahydrofolate <=> Tetrahydrofolate. 5,10-Methylenetetrahydrofolate + dUMP + NADPH + H+ <=> Tetrahydrofolate + dTMP + NADP+ (R06613, EC 2.1.1.148). Catalysed by thymidylate synthase (FAD): thyA (DDB_G0280045).
5,10-Methylenetetrahydrofolate => 5-Methyltetrahydrofolate. 5-Methyltetrahydrofolate + NAD+ <=> 5,10-Methylenetetrahydrofolate + NADH + H+ (R07168, EC 1.5.1.54). Catalysed by methylenetetrahydrofolate reductase (NADH): DDB_G0279137.
5,10-Methenyltetrahydrofolate => Folinic acid. Folinic acid <=> 5,10-Methenyltetrahydrofolate + H2O (R02300, EC 2.1.2.10). Catalysed by glycine cleavage system T protein (aminomethyltransferase): gcvT.
5,10-Methenyltetrahydrofolate <=> 5-Formiminotetrahydrofolate. 5-Formiminotetrahydrofolate + H+ <=> 5,10-Methenyltetrahydrofolate + Ammonia (R02302, EC 4.3.1.4). Catalysed by glutamate formiminotransferase / formiminotetrahydrofolate cyclodeaminase: ftcd (DDB_G0287977).
5-Formiminotetrahydrofolate <=> Tetrahydrofolate. 5-Formiminotetrahydrofolate + L-Glutamate <=> Tetrahydrofolate + N-Formimino-L-glutamate (R02287, EC 2.1.2.5). Catalysed by glutamate formiminotransferase / formiminotetrahydrofolate cyclodeaminase: ftcd.
5,10-Methenyltetrahydrofolate => Tetrahydrofolate. 5'-Phosphoribosylglycinamide + 5,10-Methenyltetrahydrofolate + H2O <=> 5'-Phosphoribosyl-N-formylglycinamide + Tetrahydrofolate (R04326, EC 2.1.2.2). Catalysed by phosphoribosylglycinamide formyltransferase: purN (DDB_G0288985).
Folinic acid => Tetrahydrofolate. Folinic acid + L-Glutamate <=> Tetrahydrofolate + N-Formyl-L-glutamate (R03189, EC 2.1.2.5). Catalysed by glutamate formiminotransferase / formiminotetrahydrofolate cyclodeaminase: ftcd.
10-Formyltetrahydrofolate <=> Tetrahydrofolate. 10-Formyltetrahydrofolate + 5'-Phosphoribosylglycinamide <=> Tetrahydrofolate + 5'-Phosphoribosyl-N-formylglycinamide (R04325, EC 2.1.2.2). Catalysed by phosphoribosylglycinamide formyltransferase: purN.
10-Formyltetrahydrofolate <=> Tetrahydrofolate. 10-Formyltetrahydrofolate + 1-(5'-Phosphoribosyl)-5-amino-4-imidazolecarboxamide <=> Tetrahydrofolate + 1-(5'-Phosphoribosyl)-5-formamido-4-imidazolecarboxamide (R04560, EC 2.1.2.3). Catalysed by phosphoribosylaminoimidazolecarboxamide formyltransferase / IMP cyclohydrolase: purH (DDB_G0277087).
Folate => Tetrahydrofolate. Tetrahydrofolate + 2 NAD+ <=> Folate + 2 NADH + 2 H+ (R00937, EC 1.5.1.3). Catalysed by dihydrofolate reductase: DDB_G0286755.
Folate => Tetrahydrofolate. Tetrahydrofolate + 2 NADP+ <=> Folate + 2 NADPH + 2 H+ (R00940, EC 1.5.1.3). Catalysed by dihydrofolate reductase: DDB_G0286755.
Folate <=> Dihydrofolate. Dihydrofolate + NAD+ <=> Folate + NADH + H+ (R02235, EC 1.5.1.3). Catalysed by dihydrofolate reductase: DDB_G0286755.
Folate <=> Dihydrofolate. Dihydrofolate + NADP+ <=> Folate + NADPH + H+ (R02236, EC 1.5.1.3). Catalysed by dihydrofolate reductase: DDB_G0286755.

Other genes on the map:
gcvP (DDB_G0287255): glycine cleavage system P-protein [K00281; EC 1.4.4.2]
lpd (DDB_G0291648): dihydrolipoamide dehydrogenase [K00382; EC 1.8.1.4]
gcvH1 (DDB_G0287773): glycine cleavage system H-protein [K02437]
gcvH2 (DDB_G0290845): glycine cleavage system H-protein [K02437]
gcvH3 (DDB_G0287791): glycine cleavage system H-protein [K02437]

Modules complete in this genome:
Cysteine biosynthesis, homocysteine + serine => cysteine (M00338)
Glycine cleavage system (M00621)
